Organism: Laribacter hongkongensis HLHK9, genome GCF_000021025.1 (Betaproteobacteria); 8 of 11 orthologous groups of one pathway present.

- ThiC, 4-amino-2-methyl-5-hydroxymethylpyrimidine (HMP) synthase ThiC (COG0422; EC 4.1.99.17): LHK_RS12130 (WP_012698104.1, 634 aa)
- ThiD, Hydroxymethylpyrimidine/phosphomethylpyrimidine kinase (COG0351; EC 2.7.1.49;EC 2.7.4.7): LHK_RS00080 (WP_012695507.1, 241 aa), LHK_RS12135 (WP_012698105.1, 266 aa)
- ThiS, Sulfur carrier protein ThiS (COG2104): LHK_RS02195 (WP_012695946.1, 69 aa)
- ThiE, Thiamine monophosphate synthase (COG0352; EC 2.5.1.3): LHK_RS03040 (WP_027823547.1, 310 aa), LHK_RS12140 (WP_012698106.1, 211 aa)
- ThiG, Thiazole synthase ThiGH, ThiG subunit (COG2022; EC 2.8.1.10): LHK_RS02200 (WP_012695947.1, 262 aa)
- ThiH, 2-iminoacetate synthase ThiH (COG1060; EC 4.1.99.19): LHK_RS17405 (WP_012697796.1, 883 aa)
- ThiL, Thiamine monophosphate kinase (COG0611; EC 2.7.4.16): LHK_RS10855 (WP_012697855.1, 315 aa)
- ThiM, Hydroxyethylthiazole kinase (COG2145; EC 2.7.1.50): LHK_RS12145 (WP_012698107.1, 267 aa)
Not found in this genome: ThiI (COG0301), ThiN (COG1564), ThiR (COG1992)

Pathway or system: Thiamine biosynthesis.
